Chorismate biosynthesis in Marinococcus luteus

Class: Metabolic intermediate biosynthesis. Proteins placed by automatic annotation (unreviewed entries).

Sub-pathway: chorismate from D-erythrose 4-phosphate and phosphoenolpyruvate
Step 2 of 7: 3-dehydroquinate synthase (EC 4.2.3.4). Genes: aroB (SAMN05421781_0698, A0A1H2RCU7)
  7-phospho-2-dehydro-3-deoxy-D-arabino-heptonate = 3-dehydroquinate + phosphate [RHEA:21968]
Step 3 of 7: 3-dehydroquinate dehydratase (EC 4.2.1.10). Genes: aroD (SAMN05421781_1805, A0A1H2UNA2)
  3-dehydroquinate = 3-dehydroshikimate + H2O [RHEA:21096]
Step 4 of 7: shikimate dehydrogenase (NADP(+)) (EC 1.1.1.25). Genes: aroE (SAMN05421781_1018, A0A1H2S3U9)
  shikimate + NADP(+) = 3-dehydroshikimate + NADPH + H(+) [RHEA:17737]
Step 5 of 7: shikimate kinase (EC 2.7.1.71). Genes: aroK (SAMN05421781_1807, A0A1H2UNB0)
  shikimate + ATP = 3-phosphoshikimate + ADP + H(+) [RHEA:13121]
Step 6 of 7: 3-phosphoshikimate 1-carboxyvinyltransferase (EC 2.5.1.19). Genes: aroA (SAMN05421781_2465, A0A1H2WJA2)
  3-phosphoshikimate + phosphoenolpyruvate = 5-O-(1-carboxyvinyl)-3-phosphoshikimate + phosphate [RHEA:21256]
Step 7 of 7: chorismate synthase (EC 4.2.3.5). Genes: aroC (SAMN05421781_0699, A0A1H2RCW7)
  5-O-(1-carboxyvinyl)-3-phosphoshikimate = chorismate + phosphate [RHEA:21020]
